One subsystem of AGORA2 Sphingomonas paucimobilis HER1398, a genome-scale metabolic model of Sphingomonas paucimobilis HER1398, version 2.01: 12 reactions and 13 genes.

1. 5-Hydroxy-L-Tryptophan Decarboxy-Lyase, EC 4.1.1.28
   5-hydroxy-L-tryptophan + H+ → CO2 + Serotonin  (cytosol)
   Genes: g.210585.CDS.1884
   MetaNetX MNXR95078

2. 5-Hydroxykynurenamine Decarboxy-Lyase, EC 4.1.1.28
   5-hydroxykynurenine + H+ → 5-Hydroxykynurenamine + CO2  (cytosol)
   Genes: g.210585.CDS.1884
   MetaNetX MNXR279

3. Acetyl Coenzyme A C-Acetyltransferase, EC 2.3.1.9
   2 Acetyl-CoA ⇌ Acetoacetyl-CoA + CoA  (cytosol)
   Genes: g.210585.CDS.804 or (g.210585.CDS.2700 or g.210585.CDS.804)
   Rhea 21039; KEGG R00238; MetaNetX MNXR95194

4. anthranilate synthase, EC 4.1.3.27
   chorismate + L-glutamine → anthranilate + L-glutamate + H+ + Pyruvate  (cytosol)
   Genes: (g.210585.CDS.569 and g.210585.CDS.459) or g.210585.CDS.2362
   MetaNetX MNXR32743

5. anthranilate phosphoribosyltransferase, EC 2.4.2.18
   anthranilate + 5-Phospho-alpha-D-ribose 1-diphosphate → Diphosphate + N-(5-Phospho-D-ribosyl)anthranilate  (cytosol)
   Genes: g.210585.CDS.799
   MetaNetX MNXR68365

6. phosphoribosylanthranilate isomerase, EC 5.3.1.24
   N-(5-Phospho-D-ribosyl)anthranilate ⇌ 1-(2-Carboxyphenylamino)-1-deoxy-D-ribulose 5-phosphate  (cytosol)
   Genes: g.210585.CDS.522
   MetaNetX MNXR4422

7. indole-3-glycerol-phosphate synthase, EC 4.1.1.48
   1-(2-Carboxyphenylamino)-1-deoxy-D-ribulose 5-phosphate + H+ → C-(3-Indolyl)-glycerol 3-phosphate + CO2 + H2O  (cytosol)
   Genes: g.210585.CDS.169
   MetaNetX MNXR3091

8. tryptophan synthase (indoleglycerol phosphate), EC 4.2.1.20
   C-(3-Indolyl)-glycerol 3-phosphate + L-serine → Glyceraldehyde 3-phosphate + H2O + L-tryptophan  (cytosol)
   Genes: (g.210585.CDS.202 and (g.210585.CDS.781 or g.210585.CDS.2155)) or g.210585.CDS.360
   MetaNetX MNXR7565

9. L-Tryptophan Decarboxy-Lyase, EC 4.1.1.28
   H+ + L-tryptophan → CO2 + Tryptamine  (cytosol)
   Genes: g.210585.CDS.1884
   Rhea 30342; KEGG R00685; MetaNetX MNXR101250

10. tryptophan synthase (indoleglycerol phosphate), EC 4.1.2.8, 4.2.1.20
   C-(3-Indolyl)-glycerol 3-phosphate → Glyceraldehyde 3-phosphate + Indole  (cytosol)
   Genes: (g.210585.CDS.202 and (g.210585.CDS.781 or g.210585.CDS.2155)) or g.210585.CDS.360

11. tryptophan synthase (indole), EC 4.2.1.122, 4.2.1.20
   Indole + L-serine → H2O + L-tryptophan  (cytosol)
   Genes: ((g.210585.CDS.781 or g.210585.CDS.2155) and g.210585.CDS.202) or g.210585.CDS.360

12. anthranilate synthase 2, EC 4.1.3.27
   chorismate + Ammonium → anthranilate + H2O + H+ + Pyruvate  (cytosol)
   Genes: (g.210585.CDS.569 and g.210585.CDS.459) or g.210585.CDS.2362
   MetaNetX MNXR81688

Subsystem: Tryptophan metabolism